A KEGG organism pathway
Organism: Rhodopseudomonas palustris BisB18 (Prokaryotes > Bacteria > Alphaproteobacteria > Rhodopseudomonas)
Derived from the reference map by orthology, which does not show that the pathway is active here.

Interactions and regulation (reference wiring, genes placed by orthology)
RPC_4451 [iscS]/RPC_2842 [iscS] activates RPC_2127 [TST].
RPC_4451 [iscS]/RPC_2842 [iscS] activates RPC_3688 [tusA].
RPC_0903 [moaD] binds RPC_0364 [moeB]/RPC_2022 [moeZR].
RPC_0903 [moaD] activates RPC_0904 [MOCS2B].
RPC_4451 [iscS]/RPC_2842 [iscS] activates RPC_0364 [moeB]/RPC_2022 [moeZR].

Genes
RPC_4451: aminotransferase, class V [K04487; EC 2.8.1.7]
RPC_2842: aminotransferase, class V [K04487; EC 2.8.1.7]
RPC_2127: 3-mercaptopyruvate sulfurtransferase [K01011; EC 2.8.1.1, 2.8.1.2]
RPC_3688: SirA-like [K04085; EC 2.8.1.-]
RPC_0987: tRNA (5-methylaminomethyl-2-thiouridylate)-methyltransferase [K00566; EC 2.8.1.13]
RPC_0904: molybdopterin synthase subunit MoaE [K03635; EC 2.8.1.12]
RPC_4564: molybdenum cofactor synthesis-like [K03639; EC 4.1.99.22]
RPC_2073: GTP cyclohydrolase subunit MoaA [K03639; EC 4.1.99.22]
RPC_1879: molybdenum cofactor synthesis-like [K03639; EC 4.1.99.22]
RPC_0903: molybdopterin synthase subunit MoaD [K03636]
RPC_0364: UBA/THIF-type NAD/FAD binding fold [K21029; EC 2.7.7.80]
RPC_2022: UBA/THIF-type NAD/FAD binding fold [K21147; EC 2.7.7.80, 2.7.7.-, 2.8.1.11, 2.8.1.-]
RPC_2465: GTP cyclohydrolase subunit MoaC [K03637; EC 4.6.1.17]
RPC_4554: molybdopterin adenylyltransferase [K03831; EC 2.7.7.75]
RPC_2165: thiamine biosynthesis protein ThiS [K03154]
RPC_2021: conserved hypothetical protein [K21140; EC 3.13.1.6]

The pathway described above: Sulfur relay system - Rhodopseudomonas palustris BisB18
KEGG pathway rpc04122
Class: Genetic Information Processing > Folding, sorting and degradation

Ubiquitin and ubiquitin-like proteins (Ubls) are signalling messengers that control many cellular functions, such as cell proliferation, apoptosis, and DNA repair. It is suggested that Ub-protein modification evolved from prokaryotic sulfurtransfer systems. Molybdenum cofactor (Moco) and thiamin are sulfur-containing cofactors whose biosynthesis includes a key sulfur transfer step that uses unique sulfur carrier proteins, MoaD and ThiS. Ubiquitin, MoaD, and ThiS are all structurally related proteins whose C-termini are activated through adenylation by homologous E1-like enzymes. s2T biosynthesis may share similar chemistry with Moco and thiamin synthesis. In Saccharomyces cerevisiae, Urm1 and Uba4 function as part of a ubl protein conjugation system, though they have sequence homology to bacterial sulfur-transfer enzymes and the ability to function in sulfur transfer.
